Lipid metabolism > fatty acid biosynthesis > fatty acid desaturation > delta-9 stearoyl-ACP desaturase
Marchantia polymorpha, MapMan bin assignment (PLAZA 5.0)

Identifier: 5.1.7.2
Parent bin: Lipid metabolism > fatty acid biosynthesis > fatty acid desaturation

Genes assigned to this bin (3):
- Mapoly0024s0114
- Mapoly0040s0101
- Mapoly0246s0004
